Chlorella Ohadii GEM (fayazsoleymani/c_ohadii_GEM): protein N-glycosylation processing phase (yeast)
Organism: Chlorella ohadii
3 reactions and 4 genes.

reaction | equation | compartment | EC | gene rule | PMID
RXN-11213: methylmalonate-semialdehyde dehydrogenase | (S)-methylmalonate-semialdehyde + H2O + CoA + NAD+ → hydrogencarbonate + propanoyl-CoA + H+ + NADH | mitochondrion | 1.2.1.27 | KAI7842557.1 | -
RXN-15025: histone acetyllysine N-acetyltransferase | Histone-Acetyl-Lysine + NAD+ + H2O → 2''-O-acetyl-ADP-ribose + Histone-L-lysine + nicotinamide | cytoplasm | 2.3.1.286 | KAI7838068.1 or KAI7839167.1 | -
RXN-15564: N-terminal E2 ubiquitin-conjugating enzyme | N-terminal-Amino-Acids + S-ubi-N-term-specific-UCP-E2-L-cysteine → N-terminal-specific-UCP-E2-L-cysteine + N-terminal-ubiquitinyl-proteins + H+ | cytoplasm | - | KAI7837659.1 | -

Genes: KAI7842557.1, KAI7838068.1, KAI7839167.1, KAI7837659.1